EMBL GEMs Altererythrobacter xiamenensis CGMCC 1 12494: Butanoate metabolism
Organism: Altererythrobacter xiamenensis CGMCC 1 12494
3 reactions and 2 genes.
The model file names no subsystems; reactions are grouped by the subsystem or pathway that their identifiers have in BiGG, VMH, KEGG or MetaCyc, so a group may be only a fragment of its pathway.

1. Acetoin dehydrogenase, EC 1.1.1.303
   NAD+ + R Acetoin → H+ + NADH + Diacetyl  (cytosol)
   Genes: WP_086438785.1

2. Acetoin dehydrogenase
   NADP+ + R Acetoin → H+ + NADPH + Diacetyl  (cytosol)
   Genes: WP_086438785.1

3. HCO3 equilibration reaction, EC 4.2.1.1
   CO2 + H2O ⇌ H+ + Bicarbonate  (cytosol)
   Genes: WP_086438594.1 (can also be spontaneous)

Genes: WP_086438785.1, WP_086438594.1